# LPERR02G05920 targets (part 2 of 3)

Organism: Leersia perrieri
Source: PlantRegMap
Method: promoter motif matches that lie in conserved elements or pass the FunTFBS conservation filter

Targets with a motif in a conserved element, continued:
EPlLPEG00000001616, EPlLPEG00000001667, EPlLPEG00000001687, EPlLPEG00000001711, EPlLPEG00000001829, EPlLPEG00000001935, GATA, LIP1, LPERR01G00080, LPERR01G00090, LPERR01G00100, LPERR01G00170, LPERR01G00330, LPERR01G00350, LPERR01G00390, LPERR01G00500, LPERR01G00560, LPERR01G00590, LPERR01G01130, LPERR01G01140, LPERR01G01160, LPERR01G01270, LPERR01G01670, LPERR01G01680, LPERR01G01860,
LPERR01G01970, LPERR01G02010, LPERR01G02070, LPERR01G02120, LPERR01G02300, LPERR01G02350, LPERR01G02410, LPERR01G02530, LPERR01G02700, LPERR01G02760, LPERR01G02830, LPERR01G02930, LPERR01G02940, LPERR01G03030, LPERR01G03130, LPERR01G03490, LPERR01G03580, LPERR01G03720, LPERR01G03800, LPERR01G03900, LPERR01G03930, LPERR01G04020, LPERR01G04100, LPERR01G04150, LPERR01G04240,
LPERR01G04260, LPERR01G04370, LPERR01G04430, LPERR01G04460, LPERR01G04490, LPERR01G04590, LPERR01G04750, LPERR01G04760, LPERR01G04780, LPERR01G04850, LPERR01G04930, LPERR01G05170, LPERR01G05200, LPERR01G05360, LPERR01G05380, LPERR01G05450, LPERR01G05510, LPERR01G05630, LPERR01G05650, LPERR01G05690, LPERR01G05790, LPERR01G05810, LPERR01G05840, LPERR01G05850, LPERR01G05950,
LPERR01G06290, LPERR01G06300, LPERR01G06590, LPERR01G06700, LPERR01G06710, LPERR01G06740, LPERR01G06750, LPERR01G06850, LPERR01G06990, LPERR01G07030, LPERR01G07050, LPERR01G07070, LPERR01G07090, LPERR01G07240, LPERR01G07280, LPERR01G07340, LPERR01G07370, LPERR01G07430, LPERR01G07450, LPERR01G07650, LPERR01G07680, LPERR01G07740, LPERR01G07760, LPERR01G07840, LPERR01G07940,
LPERR01G07960, LPERR01G08020, LPERR01G08070, LPERR01G08090, LPERR01G08100, LPERR01G08180, LPERR01G08300, LPERR01G08310, LPERR01G08510, LPERR01G08600, LPERR01G08640, LPERR01G08750, LPERR01G09010, LPERR01G09090, LPERR01G09110, LPERR01G09490, LPERR01G09670, LPERR01G09710, LPERR01G09720, LPERR01G09820, LPERR01G09830, LPERR01G10060, LPERR01G10180, LPERR01G10240, LPERR01G10440,
LPERR01G10460, LPERR01G10490, LPERR01G10500, LPERR01G10530, LPERR01G10540, LPERR01G10750, LPERR01G10810, LPERR01G10890, LPERR01G11110, LPERR01G11310, LPERR01G11600, LPERR01G11730, LPERR01G11830, LPERR01G11970, LPERR01G12150, LPERR01G12170, LPERR01G12220, LPERR01G12230, LPERR01G12590, LPERR01G13190, LPERR01G13590, LPERR01G13600, LPERR01G13770, LPERR01G13910, LPERR01G13970,
LPERR01G13990, LPERR01G14040, LPERR01G14090, LPERR01G14140, LPERR01G14260, LPERR01G14810, LPERR01G14820, LPERR01G14920, LPERR01G15200, LPERR01G15500, LPERR01G15880, LPERR01G15940, LPERR01G16110, LPERR01G16320, LPERR01G16420, LPERR01G16430, LPERR01G16450, LPERR01G16500, LPERR01G16540, LPERR01G16560, LPERR01G16740, LPERR01G16750, LPERR01G16820, LPERR01G16830, LPERR01G16960,
LPERR01G17020, LPERR01G17210, LPERR01G17310, LPERR01G17530, LPERR01G17810, LPERR01G18010, LPERR01G18230, LPERR01G18270, LPERR01G18550, LPERR01G18560, LPERR01G18650, LPERR01G18770, LPERR01G18840, LPERR01G18930, LPERR01G19030, LPERR01G19080, LPERR01G19430, LPERR01G19450, LPERR01G19770, LPERR01G19820, LPERR01G19830, LPERR01G19910, LPERR01G20030, LPERR01G20800, LPERR01G20880,
LPERR01G21200, LPERR01G21400, LPERR01G21470, LPERR01G21530, LPERR01G21610, LPERR01G21720, LPERR01G21790, LPERR01G21820, LPERR01G22160, LPERR01G22300, LPERR01G22350, LPERR01G22370, LPERR01G22420, LPERR01G22480, LPERR01G22590, LPERR01G22750, LPERR01G22810, LPERR01G23010, LPERR01G23020, LPERR01G23040, LPERR01G23190, LPERR01G23410, LPERR01G23470, LPERR01G23480, LPERR01G23540,
LPERR01G23580, LPERR01G23760, LPERR01G24080, LPERR01G24230, LPERR01G24260, LPERR01G24340, LPERR01G24410, LPERR01G24470, LPERR01G24530, LPERR01G24540, LPERR01G24660, LPERR01G24850, LPERR01G24970, LPERR01G24980, LPERR01G25050, LPERR01G25090, LPERR01G25310, LPERR01G25470, LPERR01G25490, LPERR01G25570, LPERR01G25590, LPERR01G25620, LPERR01G25640, LPERR01G25750, LPERR01G25780,
LPERR01G25840, LPERR01G25850, LPERR01G25990, LPERR01G26050, LPERR01G26070, LPERR01G26210, LPERR01G26230, LPERR01G26240, LPERR01G26370, LPERR01G26400, LPERR01G26540, LPERR01G26660, LPERR01G26740, LPERR01G26790, LPERR01G26840, LPERR01G26970, LPERR01G27360, LPERR01G27370, LPERR01G27380, LPERR01G27390, LPERR01G27490, LPERR01G27550, LPERR01G27560, LPERR01G27620, LPERR01G27640,
LPERR01G27680, LPERR01G27960, LPERR01G27980, LPERR01G28000, LPERR01G28110, LPERR01G28190, LPERR01G28200, LPERR01G28390, LPERR01G28410, LPERR01G28430, LPERR01G28490, LPERR01G28550, LPERR01G28570, LPERR01G28630, LPERR01G28730, LPERR01G28850, LPERR01G28860, LPERR01G29020, LPERR01G29050, LPERR01G29070, LPERR01G29110, LPERR01G29480, LPERR01G29510, LPERR01G29520, LPERR01G29530,
LPERR01G29630, LPERR01G29640, LPERR01G29650, LPERR01G29700, LPERR01G29710, LPERR01G29720, LPERR01G29730, LPERR01G29790, LPERR01G29820, LPERR01G29830, LPERR01G30040, LPERR01G30060, LPERR01G30110, LPERR01G30170, LPERR01G30180, LPERR01G30210, LPERR01G30440, LPERR01G30520, LPERR01G30570, LPERR01G30850, LPERR01G30890, LPERR01G30920, LPERR01G31000, LPERR01G31120, LPERR01G31150,
LPERR01G31230, LPERR01G31240, LPERR01G31260, LPERR01G31350, LPERR01G31400, LPERR01G31480, LPERR01G31520, LPERR01G31600, LPERR01G31650, LPERR01G31720, LPERR01G31750, LPERR01G31770, LPERR01G31840, LPERR01G31900, LPERR01G31960, LPERR01G32110, LPERR01G32190, LPERR01G32210, LPERR01G32230, LPERR01G32300, LPERR01G32330, LPERR01G32550, LPERR01G32590, LPERR01G32710, LPERR01G32720,
LPERR01G32760, LPERR01G32910, LPERR01G33030, LPERR01G33090, LPERR01G33110, LPERR01G33220, LPERR01G33330, LPERR01G33450, LPERR01G33460, LPERR01G33470, LPERR01G33490, LPERR01G33510, LPERR01G33580, LPERR01G33590, LPERR01G33640, LPERR01G33700, LPERR01G33900, LPERR01G33930, LPERR01G33940, LPERR01G33980, LPERR01G34020, LPERR01G34030, LPERR01G34120, LPERR01G34130, LPERR01G34190,
LPERR01G34250, LPERR01G34300, LPERR01G34320, LPERR01G34390, LPERR01G34970, LPERR01G35210, LPERR01G35300, LPERR01G35310, LPERR01G35350, LPERR01G35410, LPERR01G35500, LPERR01G35510, LPERR01G35590, LPERR01G35680, LPERR01G35700, LPERR01G35820, LPERR01G35900, LPERR01G35920, LPERR01G35960, LPERR01G35970, LPERR01G36060, LPERR01G36160, LPERR01G36180, LPERR01G36280, LPERR01G36330,
LPERR01G36530, LPERR01G36610, LPERR01G36740, LPERR01G36760, LPERR01G37010, LPERR01G37100, LPERR01G37180, LPERR01G37400, LPERR01G37410, LPERR01G37520, LPERR01G37600, LPERR01G37650, LPERR01G37830, LPERR01G37940, LPERR01G38150, LPERR01G38200, LPERR01G38240, LPERR01G38290, LPERR01G38470, LPERR01G38530, LPERR01G38620, LPERR01G39220, LPERR01G39460, LPERR01G39510, LPERR01G39520,
LPERR01G39540, LPERR01G39780, LPERR01G39840, LPERR01G39860, LPERR01G39990, LPERR01G40070, LPERR01G40080, LPERR01G40240, LPERR02G00130, LPERR02G00140, LPERR02G00210, LPERR02G00250, LPERR02G00340, LPERR02G00390, LPERR02G00430, LPERR02G00520, LPERR02G00570, LPERR02G00710, LPERR02G00880, LPERR02G00900, LPERR02G00940, LPERR02G01200, LPERR02G01240, LPERR02G01370, LPERR02G01490,
LPERR02G01530, LPERR02G01570, LPERR02G01580, LPERR02G01750, LPERR02G01810, LPERR02G01880, LPERR02G01940, LPERR02G02050, LPERR02G02140, LPERR02G02170, LPERR02G02200, LPERR02G02660, LPERR02G02670, LPERR02G02750, LPERR02G03000, LPERR02G03010, LPERR02G03120, LPERR02G03130, LPERR02G03190, LPERR02G03200, LPERR02G03220, LPERR02G03290, LPERR02G03310, LPERR02G03320, LPERR02G03420,
LPERR02G03600, LPERR02G03630, LPERR02G03740, LPERR02G03830, LPERR02G03850, LPERR02G03910, LPERR02G04020, LPERR02G04130, LPERR02G04200, LPERR02G04210, LPERR02G04260, LPERR02G04400, LPERR02G04520, LPERR02G04540, LPERR02G04600, LPERR02G04760, LPERR02G05010, LPERR02G05150, LPERR02G05290, LPERR02G05370, LPERR02G05460, LPERR02G05520, LPERR02G05540, LPERR02G05590, LPERR02G05680,
LPERR02G05750, LPERR02G05760, LPERR02G05880, LPERR02G05950, LPERR02G06050, LPERR02G06060, LPERR02G06240, LPERR02G06350, LPERR02G06420, LPERR02G06440, LPERR02G06590, LPERR02G06690, LPERR02G06750, LPERR02G06840, LPERR02G06850, LPERR02G06900, LPERR02G06920, LPERR02G06950, LPERR02G06970, LPERR02G07120, LPERR02G07360, LPERR02G07370, LPERR02G07630, LPERR02G07640, LPERR02G07790,
LPERR02G08050, LPERR02G08070, LPERR02G08150, LPERR02G08200, LPERR02G08240, LPERR02G08260, LPERR02G08490, LPERR02G08530, LPERR02G08630, LPERR02G08750, LPERR02G08800, LPERR02G08980, LPERR02G09060, LPERR02G09100, LPERR02G09140, LPERR02G09150, LPERR02G09190, LPERR02G09260, LPERR02G09420, LPERR02G09550, LPERR02G09560, LPERR02G09580, LPERR02G09790, LPERR02G10120, LPERR02G10370,
LPERR02G10470, LPERR02G10610, LPERR02G10670, LPERR02G10690, LPERR02G10830, LPERR02G11210, LPERR02G11570, LPERR02G11590, LPERR02G11600, LPERR02G11650, LPERR02G11670, LPERR02G11750, LPERR02G11760, LPERR02G12020, LPERR02G12040, LPERR02G12050, LPERR02G12090, LPERR02G12320, LPERR02G12340, LPERR02G12430, LPERR02G12490, LPERR02G12520, LPERR02G12700, LPERR02G12780, LPERR02G12870,
LPERR02G13260, LPERR02G13440, LPERR02G13450, LPERR02G13670, LPERR02G13730, LPERR02G13900, LPERR02G14100, LPERR02G14170, LPERR02G14240, LPERR02G14250, LPERR02G14380, LPERR02G14480, LPERR02G14500, LPERR02G14750, LPERR02G15010, LPERR02G15030, LPERR02G15050, LPERR02G15110, LPERR02G15600, LPERR02G15690, LPERR02G16130, LPERR02G16190, LPERR02G16240, LPERR02G16330, LPERR02G16430,
LPERR02G16440, LPERR02G16470, LPERR02G16510, LPERR02G16530, LPERR02G16550, LPERR02G16700, LPERR02G16780, LPERR02G17010, LPERR02G17040, LPERR02G17100, LPERR02G17120, LPERR02G17130, LPERR02G17170, LPERR02G17370, LPERR02G17380, LPERR02G17710, LPERR02G17780, LPERR02G17790, LPERR02G17830, LPERR02G17850, LPERR02G17920, LPERR02G17960, LPERR02G18090, LPERR02G18140, LPERR02G18200,
LPERR02G18210, LPERR02G18250, LPERR02G18300, LPERR02G18320, LPERR02G18380, LPERR02G18390, LPERR02G18470, LPERR02G18490, LPERR02G18840, LPERR02G18930, LPERR02G18940, LPERR02G18990, LPERR02G19020, LPERR02G19090, LPERR02G19120, LPERR02G19200, LPERR02G19220, LPERR02G19300, LPERR02G19460, LPERR02G19520, LPERR02G19550, LPERR02G19560, LPERR02G20030, LPERR02G20090, LPERR02G20120,
LPERR02G20220, LPERR02G20250, LPERR02G20460, LPERR02G20470, LPERR02G20680, LPERR02G20710, LPERR02G21020, LPERR02G21350, LPERR02G21490, LPERR02G21500, LPERR02G21570, LPERR02G21600, LPERR02G21640, LPERR02G21750, LPERR02G21790, LPERR02G21800, LPERR02G21860, LPERR02G21970, LPERR02G22020, LPERR02G22080, LPERR02G22120, LPERR02G22150, LPERR02G22300, LPERR02G22370, LPERR02G22380,
LPERR02G22390, LPERR02G22420, LPERR02G22500, LPERR02G22510, LPERR02G22520, LPERR02G22540, LPERR02G22610, LPERR02G22760, LPERR02G22930, LPERR02G22940, LPERR02G23000, LPERR02G23070, LPERR02G23090, LPERR02G23140, LPERR02G23150, LPERR02G23160, LPERR02G23180, LPERR02G23290, LPERR02G23320, LPERR02G23560, LPERR02G23610, LPERR02G23630, LPERR02G23660, LPERR02G23730, LPERR02G23840,
LPERR02G23950, LPERR02G24170, LPERR02G24180, LPERR02G24230, LPERR02G24260, LPERR02G24300, LPERR02G24330, LPERR02G24540, LPERR02G24680, LPERR02G24730, LPERR02G24740, LPERR02G24770, LPERR02G24860, LPERR02G25100, LPERR02G25120, LPERR02G25130, LPERR02G25240, LPERR02G25320, LPERR02G25340, LPERR02G25370, LPERR02G25380, LPERR02G25450, LPERR02G25530, LPERR02G25660, LPERR02G25920,
LPERR02G25940, LPERR02G25960, LPERR02G25980, LPERR02G26090, LPERR02G26130, LPERR02G26140, LPERR02G26150, LPERR02G26180, LPERR02G26260, LPERR02G26300, LPERR02G26330, LPERR02G26360, LPERR02G26480, LPERR02G26630, LPERR02G26700, LPERR02G26910, LPERR02G26950, LPERR02G27000, LPERR02G27010, LPERR02G27040, LPERR02G27250, LPERR02G27360, LPERR02G27450, LPERR02G27480, LPERR02G27630,
LPERR02G27640, LPERR02G27690, LPERR02G27710, LPERR02G27750, LPERR02G27790, LPERR02G27800, LPERR02G27830, LPERR02G27870, LPERR02G27940, LPERR02G27970, LPERR02G28080, LPERR02G28110, LPERR02G28120, LPERR02G28150, LPERR02G28180, LPERR02G28260, LPERR02G28430, LPERR02G28460, LPERR02G28560, LPERR02G28670, LPERR02G28680, LPERR02G28800, LPERR02G29020, LPERR02G29050, LPERR02G29220,
LPERR02G29270, LPERR02G29280, LPERR02G29300, LPERR02G29320, LPERR02G29470, LPERR02G29480, LPERR02G29490, LPERR02G29610, LPERR02G29630, LPERR02G29780, LPERR02G29790, LPERR02G29850, LPERR02G29930, LPERR02G29940, LPERR02G29960, LPERR02G29980, LPERR02G30080, LPERR02G30130, LPERR02G30230, LPERR02G30270, LPERR02G30320, LPERR02G30480, LPERR02G30530, LPERR02G30550, LPERR02G30560,
LPERR02G30570, LPERR02G30610, LPERR02G30630, LPERR02G30640, LPERR02G30650, LPERR02G30680, LPERR02G30750, LPERR02G30870, LPERR02G30880, LPERR02G30920, LPERR02G31040, LPERR02G31060, LPERR02G31070, LPERR02G31300, LPERR02G31320, LPERR02G31350, LPERR02G31360, LPERR02G31590, LPERR02G31610, LPERR02G31670, LPERR02G31680, LPERR02G31690, LPERR02G31820, LPERR02G31840, LPERR02G31900,
LPERR02G31930, LPERR02G31960, LPERR03G00140, LPERR03G00470, LPERR03G00530, LPERR03G00540, LPERR03G00630, LPERR03G00770, LPERR03G00780, LPERR03G00980, LPERR03G01070, LPERR03G01110, LPERR03G01220, LPERR03G01230, LPERR03G01400, LPERR03G01530, LPERR03G01580, LPERR03G01590, LPERR03G01870, LPERR03G02010, LPERR03G02030, LPERR03G02090, LPERR03G02170, LPERR03G02190, LPERR03G02220,
LPERR03G02400, LPERR03G02490, LPERR03G02500, LPERR03G02540, LPERR03G02590, LPERR03G02610, LPERR03G02670, LPERR03G02930, LPERR03G03120, LPERR03G03150, LPERR03G03360, LPERR03G03370, LPERR03G03440, LPERR03G03600, LPERR03G03720, LPERR03G03760, LPERR03G03860, LPERR03G03890, LPERR03G03900, LPERR03G04270, LPERR03G04310, LPERR03G04390, LPERR03G04420, LPERR03G04460, LPERR03G04540,
LPERR03G04560, LPERR03G04650, LPERR03G04680, LPERR03G04780, LPERR03G04890, LPERR03G04910, LPERR03G04950, LPERR03G05080, LPERR03G05160, LPERR03G05190, LPERR03G05200, LPERR03G05710, LPERR03G05720, LPERR03G05750, LPERR03G05760, LPERR03G05890, LPERR03G05900, LPERR03G05910, LPERR03G05940, LPERR03G06100, LPERR03G06330, LPERR03G06390, LPERR03G06400, LPERR03G06440, LPERR03G06490,
LPERR03G06530, LPERR03G06540, LPERR03G06550, LPERR03G06560, LPERR03G06620, LPERR03G06630, LPERR03G06640, LPERR03G06690, LPERR03G06710, LPERR03G06760, LPERR03G06770, LPERR03G06810, LPERR03G06910, LPERR03G07010, LPERR03G07070, LPERR03G07110, LPERR03G07360, LPERR03G07420, LPERR03G07430, LPERR03G07510, LPERR03G07590, LPERR03G07650, LPERR03G07690, LPERR03G07710, LPERR03G07810,
LPERR03G07830, LPERR03G08050, LPERR03G08120, LPERR03G08130, LPERR03G08140, LPERR03G08330, LPERR03G08460, LPERR03G08500, LPERR03G08520, LPERR03G08530, LPERR03G08830, LPERR03G08870, LPERR03G08880, LPERR03G08940, LPERR03G08960, LPERR03G08970, LPERR03G08980, LPERR03G09250, LPERR03G09270, LPERR03G09320, LPERR03G09560, LPERR03G09600, LPERR03G09610, LPERR03G09630, LPERR03G09640,
LPERR03G09650, LPERR03G09730, LPERR03G09850, LPERR03G09880, LPERR03G09890, LPERR03G10100, LPERR03G10110, LPERR03G10120, LPERR03G10150, LPERR03G10160, LPERR03G10230, LPERR03G10300, LPERR03G10410, LPERR03G10570, LPERR03G10620, LPERR03G10680, LPERR03G10690, LPERR03G10740, LPERR03G10750, LPERR03G10760, LPERR03G10800, LPERR03G10880, LPERR03G11000, LPERR03G11080, LPERR03G11090,
LPERR03G11120, LPERR03G11170, LPERR03G11200, LPERR03G11230, LPERR03G11360, LPERR03G11500, LPERR03G11560, LPERR03G11720, LPERR03G11820, LPERR03G11860, LPERR03G12010, LPERR03G12050, LPERR03G12120, LPERR03G12150, LPERR03G12180, LPERR03G12200, LPERR03G12270, LPERR03G12300, LPERR03G12320, LPERR03G12430, LPERR03G12510, LPERR03G12520, LPERR03G12540, LPERR03G12560, LPERR03G12570,
LPERR03G12600, LPERR03G12660, LPERR03G12690, LPERR03G12700, LPERR03G12780, LPERR03G12800, LPERR03G13030, LPERR03G13040, LPERR03G13420, LPERR03G13450, LPERR03G13470, LPERR03G13500, LPERR03G13530, LPERR03G13580, LPERR03G13600, LPERR03G13640, LPERR03G13760, LPERR03G13800, LPERR03G13880, LPERR03G13900, LPERR03G14170, LPERR03G14190, LPERR03G14220, LPERR03G14360, LPERR03G14560,
LPERR03G14570, LPERR03G14910, LPERR03G14920, LPERR03G14980, LPERR03G14990, LPERR03G15090, LPERR03G15330, LPERR03G15440, LPERR03G15480, LPERR03G15820, LPERR03G16120, LPERR03G16130, LPERR03G16230, LPERR03G16240, LPERR03G16270, LPERR03G16610, LPERR03G16710, LPERR03G16770, LPERR03G16800, LPERR03G16920, LPERR03G16990, LPERR03G17080, LPERR03G17350, LPERR03G17360, LPERR03G17400,
LPERR03G17860, LPERR03G17920, LPERR03G17980, LPERR03G18050, LPERR03G18670, LPERR03G19080, LPERR03G19170, LPERR03G19240, LPERR03G19390, LPERR03G19690, LPERR03G20030, LPERR03G20390, LPERR03G20410, LPERR03G21150, LPERR03G21160, LPERR03G21220, LPERR03G21270, LPERR03G21280, LPERR03G21290, LPERR03G21510, LPERR03G22160, LPERR03G22240, LPERR03G22250, LPERR03G22470, LPERR03G22500,
LPERR03G22530, LPERR03G22540, LPERR03G22620, LPERR03G22720, LPERR03G22850, LPERR03G23010, LPERR03G23050, LPERR03G23080, LPERR03G23130, LPERR03G23190, LPERR03G23270, LPERR03G23310, LPERR03G23420, LPERR03G23620, LPERR03G23670, LPERR03G23690, LPERR03G23720, LPERR03G23780, LPERR03G24020, LPERR03G24230, LPERR03G24240, LPERR03G24530, LPERR03G24630, LPERR03G24640, LPERR03G24750,
LPERR03G24790, LPERR03G24940, LPERR03G25060, LPERR03G25300, LPERR03G25480, LPERR03G25490, LPERR03G25690, LPERR03G25720, LPERR03G25760, LPERR03G25790, LPERR03G25840, LPERR03G25860, LPERR03G25890, LPERR03G25900, LPERR03G25920, LPERR03G25960, LPERR03G26010, LPERR03G26070, LPERR03G26200, LPERR03G26220, LPERR03G26610, LPERR03G26820, LPERR03G26900, LPERR03G26980, LPERR03G26990,
LPERR03G27110, LPERR03G27270, LPERR03G27290, LPERR03G27350, LPERR03G27380, LPERR03G27410, LPERR03G27510, LPERR03G27730, LPERR03G27760, LPERR03G27810, LPERR03G27860, LPERR03G27870, LPERR03G27910, LPERR03G27980, LPERR03G28010, LPERR03G28130, LPERR03G28170, LPERR03G28220, LPERR03G28270, LPERR03G28320, LPERR03G28340, LPERR03G28390, LPERR03G28460, LPERR03G28470, LPERR03G28500,
LPERR03G28620, LPERR03G28640, LPERR03G28680, LPERR03G28690, LPERR03G28720, LPERR03G28760, LPERR03G28770, LPERR03G28790, LPERR03G28800, LPERR03G28850, LPERR03G28930, LPERR03G29030, LPERR03G29090, LPERR03G29120, LPERR03G29330, LPERR03G29340, LPERR03G29390, LPERR03G29400, LPERR03G29410, LPERR03G29520, LPERR03G29660, LPERR03G29690, LPERR03G29730, LPERR03G29770, LPERR03G29840,
LPERR03G29870, LPERR03G29900, LPERR03G30220, LPERR03G30400, LPERR03G30410, LPERR03G30460, LPERR03G30490, LPERR03G30550, LPERR03G30820, LPERR03G30830, LPERR03G30870, LPERR03G30880, LPERR03G30930, LPERR03G31100, LPERR03G31160, LPERR03G31260, LPERR03G31310, LPERR03G31340, LPERR03G31460, LPERR03G31510, LPERR03G31640, LPERR03G31660, LPERR03G31710, LPERR03G31870, LPERR03G31890,
LPERR03G32040, LPERR03G32050, LPERR03G32300, LPERR03G32550, LPERR03G32590, LPERR03G32710, LPERR03G32870, LPERR03G32900, LPERR03G32910, LPERR03G32930, LPERR03G32970, LPERR03G32990, LPERR03G33000, LPERR03G33030, LPERR03G33090, LPERR03G33190, LPERR03G33290, LPERR03G33300, LPERR03G33310, LPERR03G33390, LPERR03G33530, LPERR03G33630, LPERR03G33670, LPERR03G33710, LPERR03G33840,
LPERR03G33880, LPERR03G34300, LPERR03G34340, LPERR03G34480, LPERR03G34510, LPERR03G34890, LPERR03G34980, LPERR03G35020, LPERR03G35040, LPERR03G35070, LPERR03G35080, LPERR03G35140, LPERR03G35150, LPERR03G35190, LPERR03G35200, LPERR03G35210, LPERR03G35250, LPERR03G35300, LPERR03G35320, LPERR03G35390, LPERR03G35580, LPERR03G35670, LPERR03G35750, LPERR03G35780, LPERR04G00030,
LPERR04G00050, LPERR04G00290, LPERR04G00330, LPERR04G00460, LPERR04G00510, LPERR04G00700, LPERR04G00780, LPERR04G00820, LPERR04G01360, LPERR04G02090, LPERR04G02970, LPERR04G02980, LPERR04G03210, LPERR04G03380, LPERR04G03430, LPERR04G03440, LPERR04G03470, LPERR04G03610, LPERR04G03660, LPERR04G03900, LPERR04G04820, LPERR04G04920, LPERR04G05120, LPERR04G05180, LPERR04G05460,
LPERR04G05750, LPERR04G06590, LPERR04G06890, LPERR04G06950, LPERR04G06970, LPERR04G07160, LPERR04G07180, LPERR04G07190, LPERR04G07200, LPERR04G07330, LPERR04G07370, LPERR04G07560, LPERR04G07670, LPERR04G08250, LPERR04G08280, LPERR04G08290, LPERR04G08300, LPERR04G08320, LPERR04G08390, LPERR04G08430, LPERR04G08700, LPERR04G08720, LPERR04G08820, LPERR04G08840, LPERR04G08870,
LPERR04G08920, LPERR04G08930, LPERR04G09000, LPERR04G09070, LPERR04G09400, LPERR04G09480, LPERR04G09740, LPERR04G09760, LPERR04G09770, LPERR04G09800, LPERR04G09810, LPERR04G09930, LPERR04G09940, LPERR04G10100, LPERR04G10220, LPERR04G10340, LPERR04G10350, LPERR04G10390, LPERR04G10500, LPERR04G10600, LPERR04G10720, LPERR04G10730, LPERR04G10950, LPERR04G10980, LPERR04G11020,
LPERR04G11040, LPERR04G11100, LPERR04G11200, LPERR04G11220, LPERR04G11380, LPERR04G11420, LPERR04G11520, LPERR04G11570, LPERR04G11650, LPERR04G11660, LPERR04G11670, LPERR04G11720, LPERR04G11780, LPERR04G11850, LPERR04G11890, LPERR04G11910, LPERR04G11930, LPERR04G11970, LPERR04G11990, LPERR04G12410, LPERR04G12510, LPERR04G12530, LPERR04G12560, LPERR04G12580, LPERR04G12690,
LPERR04G12700, LPERR04G12850, LPERR04G12910, LPERR04G13030, LPERR04G13110, LPERR04G13190, LPERR04G13200, LPERR04G13230, LPERR04G13240, LPERR04G13590, LPERR04G13640, LPERR04G13860, LPERR04G13890, LPERR04G14140, LPERR04G14240, LPERR04G14420, LPERR04G14480, LPERR04G14630, LPERR04G14700, LPERR04G14770, LPERR04G14800, LPERR04G14810, LPERR04G14870, LPERR04G14880, LPERR04G15150,
LPERR04G15180, LPERR04G15190, LPERR04G15260, LPERR04G15320, LPERR04G15550, LPERR04G15660, LPERR04G15720, LPERR04G15760, LPERR04G15900, LPERR04G15920, LPERR04G15960, LPERR04G16060, LPERR04G16160, LPERR04G16190, LPERR04G16280, LPERR04G16460, LPERR04G16590, LPERR04G16610, LPERR04G16680, LPERR04G16720, LPERR04G16740, LPERR04G16860, LPERR04G16960, LPERR04G17030, LPERR04G17110,
LPERR04G17260, LPERR04G17300, LPERR04G17500, LPERR04G17570, LPERR04G17580, LPERR04G17680, LPERR04G17910, LPERR04G17950, LPERR04G17970, LPERR04G18010, LPERR04G18040, LPERR04G18150, LPERR04G18320, LPERR04G18400, LPERR04G18490, LPERR04G18620, LPERR04G18810, LPERR04G18830, LPERR04G18840, LPERR04G18870, LPERR04G18890, LPERR04G18920, LPERR04G19160, LPERR04G19210, LPERR04G19250
